# Lipoic acid metabolism - Montipora capricornis (leaf plate montipora)
KEGG pathway mcaz00785
Organism: Montipora capricornis (leaf plate montipora) (Eukaryotes > Animals > other Eumetazoa > Cnidarians)
Genes are placed on KEGG's reference pathway by orthology. The organism may not use every step.
Only part of this genome's gene assignments is listed here.
Class: Metabolism > Metabolism of cofactors and vitamins

[Pyruvate oxidation, pyruvate => acetyl-CoA (module M00307, complete in this genome)]
1. Pyruvate + Thiamin diphosphate => 2-(alpha-Hydroxyethyl)thiamine diphosphate. Pyruvate + Thiamin diphosphate <=> 2-(alpha-Hydroxyethyl)thiamine diphosphate + CO2 (R00014, EC 1.2.4.1). Catalysed by pyruvate dehydrogenase E1 component subunit alpha: 138052889; pyruvate dehydrogenase E1 component subunit beta: 138043847.
2. 2-(alpha-Hydroxyethyl)thiamine diphosphate + Enzyme N6-(lipoyl)lysine <=> [Dihydrolipoyllysine-residue acetyltransferase] S-acetyldihydrolipoyllysine + Thiamin diphosphate (R03270, EC 1.2.4.1). Catalysed by pyruvate dehydrogenase E1 component subunit alpha: 138052889; pyruvate dehydrogenase E1 component subunit beta: 138043847.
3. [Dihydrolipoyllysine-residue acetyltransferase] S-acetyldihydrolipoyllysine => Acetyl-CoA + Enzyme N6-(dihydrolipoyl)lysine. Acetyl-CoA + Enzyme N6-(dihydrolipoyl)lysine <=> CoA + [Dihydrolipoyllysine-residue acetyltransferase] S-acetyldihydrolipoyllysine (R02569, EC 2.3.1.12). Catalysed by pyruvate dehydrogenase E2 component (dihydrolipoyllysine-residue acetyltransferase): 138032680.
* Alternative to steps 1-3: Pyruvate => Acetyl-CoA. Pyruvate + CoA + NAD+ <=> Acetyl-CoA + CO2 + NADH + H+ (R00209, EC 1.2.1.104). Catalysed by pyruvate dehydrogenase E1 component subunit alpha: 138052889; pyruvate dehydrogenase E1 component subunit beta: 138043847; dihydrolipoyl dehydrogenase: 138014980; pyruvate dehydrogenase E2 component (dihydrolipoyllysine-residue acetyltransferase): 138032680.
4. Enzyme N6-(dihydrolipoyl)lysine <=> Enzyme N6-(lipoyl)lysine. Enzyme N6-(dihydrolipoyl)lysine + NAD+ <=> Enzyme N6-(lipoyl)lysine + NADH + H+ (R07618, EC 1.8.1.4). Catalysed by dihydrolipoyl dehydrogenase: 138014980.

[Lipoic acid biosynthesis, animals and bacteria, octanoyl-ACP => dihydrolipoyl-H => dihydrolipoyl-E2 (module M00883, complete in this genome)]
1. Octanoyl-[acp] => [Glycine cleavage system H]-N6-octanoyl-L-lysine. Octanoyl-[acp] + Glycine cleavage system H <=> [Glycine cleavage system H]-N6-octanoyl-L-lysine + Acyl-carrier protein (R12428, EC 2.3.1.181). Catalysed by lipoyl(octanoyl) transferase 2: 138029886.
2. [Glycine cleavage system H]-N6-octanoyl-L-lysine => Dihydrolipoylprotein. [Glycine cleavage system H]-N6-octanoyl-L-lysine + [Fe-S] cluster scaffold protein carrying a [4Fe-4S]2+ cluster + 2 S-Adenosyl-L-methionine + 2 Reduced [2Fe-2S] ferredoxin + 8 H+ <=> Dihydrolipoylprotein + [Fe-S] cluster scaffold protein + 2 Hydrogen sulfide + 4 Fe2+ + 2 L-Methionine + 2 5'-Deoxyadenosine + 2 Oxidized [2Fe-2S] ferredoxin (R12424, EC 2.8.1.8). Catalysed by lipoyl synthase: 138015581.
3. Dihydrolipoylprotein => Enzyme N6-(dihydrolipoyl)lysine. Dihydrolipoylprotein + Lipoyl-carrier protein E2 <=> Glycine cleavage system H + Enzyme N6-(dihydrolipoyl)lysine (R12432, EC 2.3.1.204). Catalysed by lipoyltransferase 1: 138014642.

[Lipoic acid biosynthesis, plants and bacteria, octanoyl-ACP => dihydrolipoyl-E2/H (module M00881, partly present)]
1. Octanoyl-[acp] => [Lipoyl-carrier protein E2]-N6-octanoyl-L-lysine. Octanoyl-[acp] + Lipoyl-carrier protein E2 <=> [Lipoyl-carrier protein E2]-N6-octanoyl-L-lysine + Acyl-carrier protein (R12427, EC 2.3.1.181). Catalysed by lipoyltransferase 1: 138014642.
2. [Lipoyl-carrier protein E2]-N6-octanoyl-L-lysine => Enzyme N6-(dihydrolipoyl)lysine. [Lipoyl-carrier protein E2]-N6-octanoyl-L-lysine + [Fe-S] cluster scaffold protein carrying a [4Fe-4S]2+ cluster + 2 S-Adenosyl-L-methionine + 2 Reduced [2Fe-2S] ferredoxin + 8 H+ <=> Enzyme N6-(dihydrolipoyl)lysine + [Fe-S] cluster scaffold protein + 2 Hydrogen sulfide + 4 Fe2+ + 2 L-Methionine + 2 5'-Deoxyadenosine + 2 Oxidized [2Fe-2S] ferredoxin (R12423, EC 2.8.1.8). Catalysed by lipoyl synthase: 138015581.
3. From the substrate of step 1: Octanoyl-[acp] => [Glycine cleavage system H]-N6-octanoyl-L-lysine. Reaction R12428 (138029886), as in step 1 of module M00883.
4. [Glycine cleavage system H]-N6-octanoyl-L-lysine => Dihydrolipoylprotein. Reaction R12424 (138015581), as in step 2 of module M00883.

[Glycine cleavage system (module M00621, partly present)]
1. Glycine + Lipoylprotein <=> [Protein]-S8-aminomethyldihydrolipoyllysine + CO2 (R03425, EC 1.4.4.2). Catalysed by glycine cleavage system P protein (glycine dehydrogenase): 138022854, 138024999.
2. [Protein]-S8-aminomethyldihydrolipoyllysine + Tetrahydrofolate <=> Dihydrolipoylprotein + 5,10-Methylenetetrahydrofolate + Ammonia. Reaction R04125.
3. Dihydrolipoylprotein <=> Lipoylprotein. Dihydrolipoylprotein + NAD+ <=> Lipoylprotein + NADH + H+ (R03815, EC 1.8.1.4). Catalysed by dihydrolipoyl dehydrogenase: 138014980.
4. From the substrate of step 2: Glycine + Tetrahydrofolate => Ammonia + 5,10-Methylenetetrahydrofolate. Glycine + Tetrahydrofolate + NAD+ <=> 5,10-Methylenetetrahydrofolate + Ammonia + CO2 + NADH + H+ (R01221, EC 1.4.1.27). Catalysed by glycine cleavage system P protein (glycine dehydrogenase): 138022854, 138024999; dihydrolipoyl dehydrogenase: 138014980; glycine cleavage system H protein: 138019204.

[Further reactions]
* Links Enzyme N6-(dihydrolipoyl)lysine + 2-Methylpropanoyl-CoA and [Dihydrolipoyllysine-residue (2-methylpropanoyl)transferase] S-(2-methylpropanoyl)dihydrolipoyllysine. 2-Methylpropanoyl-CoA + Enzyme N6-(dihydrolipoyl)lysine <=> CoA + [Dihydrolipoyllysine-residue (2-methylpropanoyl)transferase] S-(2-methylpropanoyl)dihydrolipoyllysine (R02662, EC 2.3.1.168). Catalysed by 2-oxoisovalerate dehydrogenase E2 component (dihydrolipoyl transacylase): 138024666.
* Links Enzyme N6-(dihydrolipoyl)lysine + (S)-2-Methylbutanoyl-CoA and [Dihydrolipoyllysine-residue (2-methylpropanoyl)transferase] S-(2-methylbutanoyl)dihydrolipoyllysine. (S)-2-Methylbutanoyl-CoA + Enzyme N6-(dihydrolipoyl)lysine <=> CoA + [Dihydrolipoyllysine-residue (2-methylpropanoyl)transferase] S-(2-methylbutanoyl)dihydrolipoyllysine (R03174, EC 2.3.1.168). Catalysed by 2-oxoisovalerate dehydrogenase E2 component (dihydrolipoyl transacylase): 138024666.
* Links Enzyme N6-(dihydrolipoyl)lysine + 3-Methylbutanoyl-CoA and [Dihydrolipoyllysine-residue (2-methylpropanoyl)transferase] S-(3-methylbutanoyl)dihydrolipoyllysine. 3-Methylbutanoyl-CoA + Enzyme N6-(dihydrolipoyl)lysine <=> CoA + [Dihydrolipoyllysine-residue (2-methylpropanoyl)transferase] S-(3-methylbutanoyl)dihydrolipoyllysine (R04097, EC 2.3.1.168). Catalysed by 2-oxoisovalerate dehydrogenase E2 component (dihydrolipoyl transacylase): 138024666.
* 2-Oxoglutarate + Thiamin diphosphate => 3-Carboxy-1-hydroxypropyl-ThPP. 2-Oxoglutarate + Thiamin diphosphate <=> 3-Carboxy-1-hydroxypropyl-ThPP + CO2 (R00621, EC 1.2.4.2). Catalysed by 2-oxoglutarate dehydrogenase E1 component: 138033636.
* 3-Carboxy-1-hydroxypropyl-ThPP + Enzyme N6-(lipoyl)lysine <=> [Dihydrolipoyllysine-residue succinyltransferase] S-succinyldihydrolipoyllysine + Thiamin diphosphate (R03316, EC 1.2.4.2). Catalysed by 2-oxoglutarate dehydrogenase E1 component: 138033636.
* Links Thiamin diphosphate + 3-Methyl-2-oxobutanoic acid and 2-Methyl-1-hydroxypropyl-ThPP. 3-Methyl-2-oxobutanoic acid + Thiamin diphosphate <=> 2-Methyl-1-hydroxypropyl-ThPP + CO2 (R07599, EC 1.2.4.4). Catalysed by 2-oxoisovalerate dehydrogenase E1 component subunit alpha: 138027637; 2-oxoisovalerate dehydrogenase E1 component subunit beta: 138052669.
* Links 2-Methyl-1-hydroxypropyl-ThPP + Enzyme N6-(lipoyl)lysine and Thiamin diphosphate + [Dihydrolipoyllysine-residue (2-methylpropanoyl)transferase] S-(2-methylpropanoyl)dihydrolipoyllysine. 2-Methyl-1-hydroxypropyl-ThPP + Enzyme N6-(lipoyl)lysine <=> [Dihydrolipoyllysine-residue (2-methylpropanoyl)transferase] S-(2-methylpropanoyl)dihydrolipoyllysine + Thiamin diphosphate (R07600, EC 1.2.4.4). Catalysed by 2-oxoisovalerate dehydrogenase E1 component subunit alpha: 138027637; 2-oxoisovalerate dehydrogenase E1 component subunit beta: 138052669.
* Links Thiamin diphosphate + 4-Methyl-2-oxopentanoate and 3-Methyl-1-hydroxybutyl-ThPP. 4-Methyl-2-oxopentanoate + Thiamin diphosphate <=> 3-Methyl-1-hydroxybutyl-ThPP + CO2 (R07601, EC 1.2.4.4). Catalysed by 2-oxoisovalerate dehydrogenase E1 component subunit alpha: 138027637; 2-oxoisovalerate dehydrogenase E1 component subunit beta: 138052669.
* Links 3-Methyl-1-hydroxybutyl-ThPP + Enzyme N6-(lipoyl)lysine and Thiamin diphosphate + [Dihydrolipoyllysine-residue (2-methylpropanoyl)transferase] S-(3-methylbutanoyl)dihydrolipoyllysine. 3-Methyl-1-hydroxybutyl-ThPP + Enzyme N6-(lipoyl)lysine <=> [Dihydrolipoyllysine-residue (2-methylpropanoyl)transferase] S-(3-methylbutanoyl)dihydrolipoyllysine + Thiamin diphosphate (R07602, EC 1.2.4.4). Catalysed by 2-oxoisovalerate dehydrogenase E1 component subunit alpha: 138027637; 2-oxoisovalerate dehydrogenase E1 component subunit beta: 138052669.
* Links Thiamin diphosphate + (S)-3-Methyl-2-oxopentanoic acid and 2-Methyl-1-hydroxybutyl-ThPP. (S)-3-Methyl-2-oxopentanoic acid + Thiamin diphosphate <=> 2-Methyl-1-hydroxybutyl-ThPP + CO2 (R07603, EC 1.2.4.4). Catalysed by 2-oxoisovalerate dehydrogenase E1 component subunit alpha: 138027637; 2-oxoisovalerate dehydrogenase E1 component subunit beta: 138052669.
* Links 2-Methyl-1-hydroxybutyl-ThPP + Enzyme N6-(lipoyl)lysine and Thiamin diphosphate + [Dihydrolipoyllysine-residue (2-methylpropanoyl)transferase] S-(2-methylbutanoyl)dihydrolipoyllysine. 2-Methyl-1-hydroxybutyl-ThPP + Enzyme N6-(lipoyl)lysine <=> [Dihydrolipoyllysine-residue (2-methylpropanoyl)transferase] S-(2-methylbutanoyl)dihydrolipoyllysine + Thiamin diphosphate (R07604, EC 1.2.4.4). Catalysed by 2-oxoisovalerate dehydrogenase E1 component subunit alpha: 138027637; 2-oxoisovalerate dehydrogenase E1 component subunit beta: 138052669.
* Thiamin diphosphate + 2-Oxoadipate => 4-Carboxy-1-hydroxybutyryl-ThPP. 2-Oxoadipate + Thiamin diphosphate <=> 4-Carboxy-1-hydroxybutyryl-ThPP + CO2 (R13166, EC 1.2.4.-). Catalysed by 2-oxoadipate dehydrogenase E1 component: 138026233.
* 4-Carboxy-1-hydroxybutyryl-ThPP + Enzyme N6-(lipoyl)lysine <=> [Dihydrolipoyllysine-residue succinyltransferase] S-glutaryldihydrolipoyllysine + Thiamin diphosphate (R13167, EC 1.2.4.-). Catalysed by 2-oxoadipate dehydrogenase E1 component: 138026233.
* [Dihydrolipoyllysine-residue succinyltransferase] S-glutaryldihydrolipoyllysine => Enzyme N6-(dihydrolipoyl)lysine + Glutaryl-CoA. Glutaryl-CoA + Enzyme N6-(dihydrolipoyl)lysine <=> CoA + [Dihydrolipoyllysine-residue succinyltransferase] S-glutaryldihydrolipoyllysine (R02571, EC 2.3.1.61). Catalysed by 2-oxoglutarate dehydrogenase E2 component (dihydrolipoamide succinyltransferase): 138026494.
* [Dihydrolipoyllysine-residue succinyltransferase] S-succinyldihydrolipoyllysine => Succinyl-CoA + Enzyme N6-(dihydrolipoyl)lysine. Succinyl-CoA + Enzyme N6-(dihydrolipoyl)lysine <=> CoA + [Dihydrolipoyllysine-residue succinyltransferase] S-succinyldihydrolipoyllysine (R02570, EC 2.3.1.61). Catalysed by 2-oxoglutarate dehydrogenase E2 component (dihydrolipoamide succinyltransferase): 138026494.
* Lipoyl-AMP => Enzyme N6-(lipoyl)lysine. Lipoyl-AMP + Lipoyl-carrier protein E2 <=> Enzyme N6-(lipoyl)lysine + AMP (R12450). Catalysed by lipoyltransferase 1: 138014642.

[Modules complete in this genome]
* Pyruvate oxidation, pyruvate => acetyl-CoA (M00307)
* Lipoic acid biosynthesis, eukaryotes, octanoyl-ACP => dihydrolipoyl-H (M00882)
* Lipoic acid biosynthesis, animals and bacteria, octanoyl-ACP => dihydrolipoyl-H => dihydrolipoyl-E2 (M00883)
